7,8-dihydroneopterin triphosphate biosynthesis in Trabulsiella guamensis ATCC 49490

Class: Cofactor biosynthesis. Proteins placed by automatic annotation (unreviewed entries).

Sub-pathway: 7,8-dihydroneopterin triphosphate from GTP
Step 1 of 1: GTP cyclohydrolase I (EC 3.5.4.16). Genes: folE (GTGU_01148, A0A085AG64)
  GTP + H2O = 7,8-dihydroneopterin 3'-triphosphate + formate + H(+) [RHEA:17473]
